Gut microbiome atlas model msp_0607: genome-scale metabolic model of unclassified Prevotellaceae (metagenomic species pangenome msp_0607)
An automatically built model of a metagenomic species pangenome from the Human Gut Microbiome Atlas. It has no gene rules.

The model has 1345 reactions, 1293 metabolites and 0 genes. Metabolites by compartment: cytosol 1158, boundary 134, extracellularC 1.
The model file names no subsystems; reactions are grouped by the subsystem or pathway that their identifiers have in BiGG, VMH, KEGG or MetaCyc, so a group may be only a fragment of its pathway.

Subsystems (reactions, genes):
- Reactions with no subsystem: 392, 0
- Transport: 145, 0
- Exchange and demand reactions: 126, 0
- Purine metabolism: 60, 0
- Pyrimidine metabolism: 44, 0
- Fatty acid biosynthesis: 40, 0
- Pentose and glucuronate interconversions: 20, 0
- Galactose metabolism: 19, 0
- Cysteine and methionine metabolism: 18, 0
- Arginine and proline metabolism: 18, 0
- Glycine, serine and threonine metabolism: 17, 0
- Aminoacyl-tRNA biosynthesis: 17, 0
- Glycolysis / Gluconeogenesis: 16, 0
- Porphyrin and chlorophyll metabolism: 16, 0
- Alanine, aspartate and glutamate metabolism: 15, 0
- One carbon pool by folate: 15, 0
- Nicotinate and nicotinamide metabolism: 14, 0
- Lysine biosynthesis: 14, 0
- Phenylalanine, tyrosine and tryptophan biosynthesis: 14, 0
- Terpenoid backbone biosynthesis: 14, 0
- Folate biosynthesis: 13, 0
- Valine, leucine and isoleucine biosynthesis: 13, 0
- Lipopolysaccharide biosynthesis: 12, 0
- Pantothenate and CoA biosynthesis: 11, 0
- Starch and sucrose metabolism: 11, 0
- Pyruvate metabolism: 11, 0
- Drug metabolism - other enzymes: 10, 0
- Ubiquinone and other terpenoid-quinone biosynthesis: 9, 0
- Fructose and mannose metabolism: 9, 0
- Glycerolipid metabolism: 8, 0
- Histidine metabolism: 8, 0
- Fatty Acid Degradation: 8, 0
- Peptidoglycan biosynthesis: 8, 0
- Riboflavin metabolism: 7, 0
- Vitamin B6 metabolism: 7, 0
- Streptomycin biosynthesis: 7, 0
- Amino sugar and nucleotide sugar metabolism: 7, 0
- Thiamine metabolism: 7, 0
- Valine, leucine and isoleucine degradation: 7, 0
- Propanoate metabolism: 7, 0
- Pentose phosphate pathway: 7, 0
- Glyoxylate and dicarboxylate metabolism: 6, 0
- Glycerophospholipid metabolism: 6, 0
- Cyanoamino acid metabolism: 5, 0
- Nitrogen metabolism: 4, 0
- Citrate cycle (TCA cycle): 4, 0
- Glutathione metabolism: 4, 0
- Sphingolipid metabolism: 4, 0
- Butanoate metabolism: 4, 0
- D-Glutamine and D-glutamate metabolism: 3, 0
- beta-Alanine metabolism: 3, 0
- Phenylalanine metabolism: 3, 0
- Methane metabolism: 3, 0
- Inositol phosphate metabolism: 3, 0
- Biotin metabolism: 3, 0
- Selenocompound metabolism: 3, 0
- Polyketide sugar unit biosynthesis: 3, 0
- D-Alanine metabolism: 2, 0
- Lysine degradation: 2, 0
- Sulfur metabolism: 2, 0
- Phosphonate and phosphinate metabolism: 2, 0
- Carbon fixation in photosynthetic organisms: 2, 0
- Tyrosine metabolism: 2, 0
- L-idonate degradation: 2, 0
- Phenylpropanoid biosynthesis: 2, 0
- Butirosin and neomycin biosynthesis: 2, 0
- (aminomethyl)phosphonate degradation: 1, 0
- Taurine and hypotaurine metabolism: 1, 0
- superoxide radicals degradation: 1, 0
- glucose and glucose-1-phosphate degradation: 1, 0
- superpathway of chorismate metabolism: 1, 0
- S-methyl-5-thio-alpha-D-ribose 1-phosphate degradation II: 1, 0
- sorbitol biosynthesis II: 1, 0
- beta-alanine biosynthesis II: 1, 0
- Synthesis and degradation of ketone bodies: 1, 0
- superpathway of (Kdo)2-lipid A biosynthesis: 1, 0
- succinoglycan biosynthesis: 1, 0
- sedoheptulose bisphosphate bypass: 1, 0
- L-lysine biosynthesis I: 1, 0
- Tryptophan metabolism: 1, 0
- Benzoate degradation: 1, 0
- superpathway of seleno-compound metabolism: 1, 0
- D-Arginine and D-ornithine metabolism: 1, 0
- lactose degradation II: 1, 0
- Caprolactam degradation: 1, 0
- poly(ribitol phosphate) wall teichoic acid biosynthesis I (B. subtilis): 1, 0
- Aminobenzoate degradation: 1, 0
- Biosynthesis of vancomycin group antibiotics: 1, 0
- Metabolism of xenobiotics by cytochrome P450: 1, 0
- colanic acid building blocks biosynthesis: 1, 0
- long-chain fatty acid activation: 1, 0
- N-Glycan biosynthesis: 1, 0
- S-adenosyl-L-methionine cycle I: 1, 0
- Ether lipid metabolism: 1, 0
- UREA CYCLE: 1, 0
- vancomycin resistance I: 1, 0
- Ascorbate and aldarate metabolism: 1, 0
- Biosynthesis of unsaturated fatty acids: 1, 0
- Styrene degradation: 1, 0
- enterobacterial common antigen biosynthesis: 1, 0
- superpathway of fatty acid biosynthesis II (plant): 1, 0
- palmitate biosynthesis I (animals and fungi): 1, 0
- superpathway of branched chain amino acid biosynthesis: 1, 0
- spermine and spermidine degradation I: 1, 0
- superpathway of phospholipid biosynthesis I (bacteria): 1, 0
- Flavone and flavonol biosynthesis: 1, 0
- 1,5-anhydrofructose degradation: 1, 0
- sulfide oxidation III (persulfide dioxygenase): 1, 0
- ketogluconate metabolism: 1, 0
- ATP biosynthesis: 1, 0
- L-leucine degradation I: 1, 0

Biomass reaction Biomass_Bacteria: 54.613 H2O + 59.98 ATP + 0.001787 NAD + 4.5e-05 NADH + 0.000335 NADPH + 0.000112 NADP + 0.000168 CoA + 0.01128 NH3 + 0.000223 FAD + 0.000223 Pyridoxal phosphate + 0.000223 S-Adenosyl-L-methionine + 0.000279 Acetyl-CoA + 0.2557 L-Glutamate + 0.000223 Heme + 0.003008 Mn2+ + 0.5953 Glycine + 0.003008 Zn2+ + 0.4991 L-Alanine + 0.2091 GTP + 0.3334 L-Lysine + 0.2342 L-Aspartate + 0.000223 GSH + 0.00376 Sulfate + 0.2874 L-Arginine + 0.1298 CTP + 0.2557 L-Glutamine + 0.2097 L-Serine + 0.000223 TPP + 0.003008 Cu2+ + 0.1493 L-Methionine + 0.1401 UTP + 0.004512 Ca2+ + 0.05523 L-Tryptophan + 0.18 L-Phenylalanine + 0.134 L-Tyrosine + 3.1e-05 Malonyl-CoA + 9.8e-05 Succinyl-CoA + 0.08899 L-Cysteine + 0.000223 Tetrahydrofolate + 0.004512 Cl- + 0.4378 L-Leucine + 0.02481 dATP + 0.03327 Putrescine + 0.0921 L-Histidine + 0.000223 5-10-Methylenetetrahydrofolate + 0.2148 L-Proline + 0.2342 L-Asparagine + 0.003008 Co2+ + 0.4119 L-Valine + 0.2465 L-Threonine + 0.000223 10-Formyltetrahydrofolate + 0.000223 Chorismate + 0.000223 Riboflavin + 0.02561 dGTP + 0.007519 Mg + 0.006744 Spermidine + 0.2823 L-Isoleucine + 0.000223 5-Methyltetrahydrofolate + 0.02561 dCTP + 0.02481 TTP + 0.000223 Siroheme + 5.5e-05 Bactoprenyl diphosphate + 0.006767 Fe2+ + 0.006767 fe3 + 0.001345 two linked disacharide tripeptide murein units (uncrosslinked, middle of chain) + 0.000605 two disacharide linked murein units, tripeptide crosslinked tetrapeptide (A2pm->D-ala) (middle of chain) + 0.005381 two linked disacharide tetrapeptide murein units (uncrosslinked, middle of chain) + 0.005448 two disacharide linked murein units, tetrapeptide corsslinked tetrapeptide (A2pm->D-ala) (middle of chain) + 0.000673 three disacharide linked murein units (tetrapeptide crosslinked tetrapeptide (A2pm->D-ala) & tetrapeptide corsslinked tetrapeptide (A2pm->D-ala)) (middle of chain) => 59.81 ADP + 58.8062 Phosphate + 0.7498 PPi + 59.81 H+ + Biomass